One subsystem of EMBL GEMs Clostridium neonatale LCDC no 99 A 005, a genome-scale metabolic model of Clostridium neonatale LCDC no 99 A 005: 83 reactions and 73 genes.
The model file names no subsystems; reactions are grouped by the subsystem or pathway that their identifiers have in BiGG, VMH, KEGG or MetaCyc, so a group may be only a fragment of its pathway.

reaction | equation | compartment | EC | gene rule | PMID
Acyl-carrier protein synthase | Apoprotein + CoA => Acyl carrier protein + H+ + Adenosine 3',5'-bisphosphate | cytosol | 2.7.8.7 | acpS [WP_058296841_1] | -
4-aminobenzoate synthase | 4-amino-4-deoxychorismate => 4-Aminobenzoate + H+ + Pyruvate | cytosol | 4.1.3.38 | WP_058296016.1 | -
1-deoxy-D-xylulose 5-phosphate synthase | Glyceraldehyde 3-phosphate + H+ + Pyruvate => CO2 + 1-deoxy-D-xylulose 5-phosphate | cytosol | 2.2.1.7 | dxs [WP_058294962_1] or WP_058295797.1 | -
1-deoxy-D-xylulose reductoisomerase | 1-deoxy-D-xylulose 5-phosphate + H+ + NADPH => 2-C-methyl-D-erythritol 4-phosphate + NADP+ | cytosol | 1.1.1.267 | WP_058295930.1 | -
2-C-methyl-D-erythritol 4-phosphate cytidylyltransferase | 2-C-methyl-D-erythritol 4-phosphate + CTP + H+ => 4-(cytidine 5'-diphospho)-2-C-methyl-D-erythritol + Diphosphate | cytosol | 2.7.7.60 | ispD [WP_058293614_1] | -
4-(cytidine 5'-diphospho)-2-C-methyl-D-erythritol kinase | 4-(cytidine 5'-diphospho)-2-C-methyl-D-erythritol + ATP => 2-phospho-4-(cytidine 5'-diphospho)-2-C-methyl-D-erythritol + ADP + H+ | cytosol | 2.7.1.148 | ispE [WP_058293671_1] | -
2-C-methyl-D-erythritol 2,4-cyclodiphosphate synthase | 2-phospho-4-(cytidine 5'-diphospho)-2-C-methyl-D-erythritol => 2-C-methyl-D-erythritol 2,4-cyclodiphosphate + CMP | cytosol | 4.6.1.12 | ispF [WP_058293457_1] | -
2C-methyl-D-erythritol 2,4 cyclodiphosphate dehydratase | 2-C-methyl-D-erythritol 2,4-cyclodiphosphate + NADH => 1-hydroxy-2-methyl-2-(E)-butenyl 4-diphosphate + H2O + NAD+ | cytosol | - | ispG [WP_058295928_1] | -
1-hydroxy-2-methyl-2-(E)-butenyl 4-diphosphate reductase (dmpp) | H+ + 1-hydroxy-2-methyl-2-(E)-butenyl 4-diphosphate + NADH => Dimethylallyl diphosphate + H2O + NAD+ | cytosol | 1.17.1.2 | CNEONATNEC86_RS11100 [WP_058295244_1] | -
Dimethylallyltranstransferase | Dimethylallyl diphosphate + Isopentenyl diphosphate => Geranyl diphosphate + Diphosphate | cytosol | 2.5.1.1 | CNEONATNEC86_RS09320 [WP_058296900_1] | -
Geranyltranstransferase | Geranyl diphosphate + Isopentenyl diphosphate => Farnesyl diphosphate + Diphosphate | cytosol | 2.5.1.10 | WP_058296882.1 or CNEONATNEC86_RS09320 [WP_058296900_1] | -
Octaprenyl pyrophosphate synthase | Farnesyl diphosphate + 5 Isopentenyl diphosphate => All-trans-Octaprenyl diphosphate + 5 Diphosphate | cytosol | 2.5.1.90 | - | -
1,4-dihydroxy-2-naphthoate octaprenyltransferase | 1,4-Dihydroxy-2-naphthoate + H+ + All-trans-Octaprenyl diphosphate => 2-Demethylmenaquinol 8 + CO2 + Diphosphate | cytosol | 2.5.1.74 | - | -
Undecaprenyl diphosphate synthase | Farnesyl diphosphate + 8 Isopentenyl diphosphate => 8 Diphosphate + Undecaprenyl diphosphate | cytosol | 2.5.1, 2.5.1.31, 2.5.1. | CNEONATNEC86_RS14690 [WP_058295932_1] or WP_058296882.1 | -
Isopentenyl-diphosphate D-isomerase | Isopentenyl diphosphate <=> Dimethylallyl diphosphate | cytosol | 5.3.3.2 | CNEONATNEC86_RS08970 [WP_058294899_1] | -
1-hydroxy-2-methyl-2-(E)-butenyl 4-diphosphate reductase (ipdp) | H+ + 1-hydroxy-2-methyl-2-(E)-butenyl 4-diphosphate + NADH => H2O + Isopentenyl diphosphate + NAD+ | cytosol | 1.17.1.2 | CNEONATNEC86_RS11100 [WP_058295244_1] | -
Pyridoxine 5'-phosphate synthase | 1-deoxy-D-xylulose 5-phosphate + NAD+ + O-Phospho-4-hydroxy-L-threonine => CO2 + H+ + 2 H2O + NADH + Pyridoxine 5'-phosphate + Phosphate | cytosol | - | WP_058294482.1 | -
Pyridoxine 5-phosphate phosphatase | H2O + Pyridoxine 5'-phosphate => Phosphate + Pyridoxine | cytosol | 3.1.3.74 | CNEONATNEC86_RS06595 [WP_058294474_1] or WP_058296581.1 | -
Thiazole phosphate synthesis | ATP + L-Cysteine + 1-deoxy-D-xylulose 5-phosphate + L-Tyrosine => 4-Methyl-5-(2-phosphoethyl)-thiazole + L-Alanine + AMP + CO2 + H+ + H2O + Diphosphate + 4-Hydroxy-benzyl alcohol | cytosol | - | CNEONATNEC86_RS08930 [WP_058294891_1] or WP_058294893.1 or WP_058296466.1 or (WP_058293052.1 and thiI [WP_058294696_1]) | -
Thiamine-phosphate diphosphorylase | 2-Methyl-4-amino-5-hydroxymethylpyrimidine diphosphate + 4-Methyl-5-(2-phosphoethyl)-thiazole + H+ => Diphosphate + Thiamin monophosphate | cytosol | 2.5.1.3 | WP_058294889.1 or WP_058296515.1 | -
Thiamine-phosphate kinase | ATP + Thiamin monophosphate => ADP + Thiamine diphosphate | cytosol | 2.7.4.16 | - | -
4-amino-2-methyl-5-phosphomethylpyrimidine synthetase | 5-amino-1-(5-phospho-D-ribosyl)imidazole + H2O + NAD+ => 4-Amino-2-methyl-5-phosphomethylpyrimidine + 2 Formate + 3 H+ + NADH | cytosol | - | WP_058296517.1 | -
Phosphomethylpyrimidine kinase | 4-Amino-2-methyl-5-phosphomethylpyrimidine + ATP => 2-Methyl-4-amino-5-hydroxymethylpyrimidine diphosphate + ADP | cytosol | 2.7.4.7 | thiD [WP_058296518_1] | -
5-amino-6-(5-phosphoribosylamino)uracil reductase | 5-Amino-6-(5'-phosphoribosylamino)uracil + H+ + NADPH => 5-Amino-6-(5'-phosphoribitylamino)uracil + NADP+ | cytosol | 1.1.1.193 | WP_058296936.1 | -
Pyrimidine phosphatase | 5-Amino-6-(5'-phosphoribitylamino)uracil + H2O => 4-(1-D-Ribitylamino)-5-aminouracil + Phosphate | cytosol | 3.1.3.- | - | -
Riboflavin synthase | 4-(1-D-Ribitylamino)-5-aminouracil + 3,4-dihydroxy-2-butanone 4-phosphate => 6,7-Dimethyl-8-(1-D-ribityl)lumazine + 2 H2O + Phosphate | cytosol | 2.5.1.78 | WP_058295899.1 | -
Riboflavin synthase | 2 6,7-Dimethyl-8-(1-D-ribityl)lumazine => 4-(1-D-Ribitylamino)-5-aminouracil + Riboflavin | cytosol | 2.5.1.9 | WP_058295899.1 | -
Riboflavin kinase | ATP + Riboflavin => ADP + FMN + H+ | cytosol | 2.7.1.26 | WP_058293357.1 or CNEONATNEC86_RS14615 [WP_058295918_1] | -
FMN adenylyltransferase | ATP + FMN + H+ => FAD + Diphosphate | cytosol | 2.7.7.2 | CNEONATNEC86_RS14615 [WP_058295918_1] | -
FMN reductase | FMN + H+ + NADH => Reduced FMN + NAD+ | cytosol | 1.5.1.42 | WP_058293069.1 | -
Aspartate 1-decarboxylase | L-Aspartate + H+ => Beta-Alanine + CO2 | cytosol | 4.1.1.15 | panD [WP_058295306_1] | -
Pantothenate synthase | Beta-Alanine + ATP + (R)-Pantoate => AMP + H+ + (R)-Pantothenate + Diphosphate | cytosol | 6.3.2.1 | WP_058295307.1 | -
Pantothenate kinase | ATP + (R)-Pantothenate => D-4'-Phosphopantothenate + ADP + H+ | cytosol | 2.7.1.33 | CNEONATNEC86_RS00740 [WP_058293113_1] or udk [WP_058294808_1] | -
Phosphopantothenate-cysteine ligase | D-4'-Phosphopantothenate + CTP + L-Cysteine => N-((R)-4-Phosphopantothenoyl)-L-cysteine + CMP + H+ + Diphosphate | cytosol | 6.3.2.5 | WP_058295981.1 | -
Phosphopantothenoylcysteine decarboxylase | N-((R)-4-Phosphopantothenoyl)-L-cysteine + H+ => CO2 + Pantetheine 4'-phosphate | cytosol | 4.1.1.36 | WP_058295981.1 | -
Pantetheine-phosphate adenylyltransferase | ATP + H+ + Pantetheine 4'-phosphate => Dephospho-CoA + Diphosphate | cytosol | 2.7.7.3 | coaD [WP_058295964_1] | -
Dephospho-CoA kinase | ATP + Dephospho-CoA => ADP + CoA + H+ | cytosol | 2.7.1.24 | coaE [WP_058296230_1] | -
Biotin synthase | Dethiobiotin + 2 Sulfur <=> Biotin + Hydrogen sulfide | cytosol | 2.8.1.6 | hydE [WP_058293453_1] | -
Biotin synthase | S-Adenosyl-L-methionine + Dethiobiotin + Sulfur => Biotin + 5'-Deoxyadenosine + H+ + L-Methionine | cytosol | 2.8.1.6 | WP_058294878.1 | -
5'-deoxyadenosine nuclosidase | 5'-Deoxyadenosine + H2O => 5'-deoxyribose + Adenine | cytosol | - | - | -
3,4-Dihydroxy-2-butanone-4-phosphate synthase | D-Ribulose 5-phosphate => 3,4-dihydroxy-2-butanone 4-phosphate + Formate + H+ | cytosol | 4.1.99.12 | WP_058295900.1 | -
Dihydrofolate synthase | ATP + Dihydropteroate + L-Glutamate => ADP + 7,8-Dihydrofolate + H+ + Phosphate | cytosol | 6.3.2.17 | WP_058294868.1 | -
Dihydrofolate reductase | 7,8-Dihydrofolate + H+ + NADPH <=> NADP+ + 5,6,7,8-Tetrahydrofolate | cytosol | 1.5.1.3 | CNEONATNEC86_RS20075 [WP_058293072_1] | -
Erythrose 4-phosphate dehydrogenase | D-Erythrose 4-phosphate + H2O + NAD+ <=> 4-Phospho-D-erythronate + 2 H+ + NADH | cytosol | 1.2.1.72 | - | -
Erythronate 4-phosphate (4per) dehydrogenase | 4-Phospho-D-erythronate + NAD+ <=> H+ + NADH + 2-Oxo-3-hydroxy-4-phosphobutanoate | cytosol | 1.1.1.290 | - | -
O-Phospho-4-hydroxy-L-threonine:2-oxoglutarate aminotransferase | L-Glutamate + 2-Oxo-3-hydroxy-4-phosphobutanoate <=> 2-Oxoglutarate + O-Phospho-4-hydroxy-L-threonine | cytosol | 2.6.1.52 | serC [WP_058293321_1] | -
4-Hydroxy-L-threonine synthase | H2O + O-Phospho-4-hydroxy-L-threonine => 4-Hydroxy-L-threonine + Phosphate | cytosol | 4.2.3.1 | WP_058294689.1 | -
4-Hydroxy-L-threonine kinase | 4-Hydroxy-L-threonine + ATP => ADP + H+ + O-Phospho-4-hydroxy-L-threonine | cytosol | 2.7.1 | - | -
Glutathione oxidoreductase | Oxidized glutathione + H+ + NADPH <=> 2 Reduced glutathione + NADP+ | cytosol | 1.8.1.7 | - | -
GTP cyclohydrolase I | GTP + H2O => 2-Amino-4-hydroxy-6-(erythro-1,2,3-trihydroxypropyl)dihydropteridine triphosphate + Formate + H+ | cytosol | 3.5.4.16 | queF [WP_058295347_1] | -
Dihydroneopterin triphosphate pyrophosphatase | 2-Amino-4-hydroxy-6-(erythro-1,2,3-trihydroxypropyl)dihydropteridine triphosphate + H2O => Dihydroneopterin monophosphate + H+ + Diphosphate | cytosol | 3.6.1.67 | WP_058295184.1 or WP_058295416.1 or WP_058296974.1 | -
Dihydroneopterin monophosphate dephosphorylase | Dihydroneopterin monophosphate + H2O => Dihydroneopterin + Phosphate | cytosol | 3.6.1.- | WP_058293901.1 or WP_058295184.1 or WP_058296974.1 | -
GTP diphosphokinase | ATP + GTP => AMP + Guanosine 3'-diphosphate 5'-triphosphate + H+ | cytosol | 2.7.6.5 | CNEONATNEC86_RS08405 [WP_058294796_1] or yjbM [WP_058296613_1] | -
Guanosine 3'-diphosphate 5'-triphosphate 3'-diphosphatase | Guanosine 3'-diphosphate 5'-triphosphate + H2O => GTP + Diphosphate | cytosol | 3.1.7.2 | - | -
Hydroxymethylpyrimidine kinase (ATP) | 4-Amino-5-hydroxymethyl-2-methylpyrimidine + ATP => 4-Amino-2-methyl-5-phosphomethylpyrimidine + ADP + H+ | cytosol | 2.7.1.49 | thiD [WP_058296518_1] | -
3-methyl-2-oxobutanoate hydroxymethyltransferase | 3-Methyl-2-oxobutanoate + H2O + 5,10-Methylenetetrahydrofolate => 2-Dehydropantoate + 5,6,7,8-Tetrahydrofolate | cytosol | 2.1.2.11 | WP_058295308.1 | -
2-dehydropantoate 2-reductase | 2-Dehydropantoate + H+ + NADPH => NADP+ + (R)-Pantoate | cytosol | 1.1.1.169 | ilvC [WP_058293512_1] or WP_058295664.1 | -
NAD diphosphatase | H2O + NAD+ => AMP + 2 H+ + NMN | cytosol | 3.6.1.9 | ligA [WP_058293399_1] | -
NAD kinase | ATP + NAD+ => ADP + H+ + NADP+ | cytosol | 2.7.1.23 | CNEONATNEC86_RS09335 [WP_058294964_1] | -
NAD synthase (nh3) | ATP + Deamino-NAD+ + Ammonium => AMP + H+ + NAD+ + Diphosphate | cytosol | 6.3.1.5 | WP_058296068.1 | -
Nicotinamidase | H2O + Nicotinamide => Nicotinate + Ammonium | cytosol | 3.5.1.19 | CNEONATNEC86_RS09645 [WP_058295021_1] or CNEONATNEC86_RS13290 [WP_058295661_1] | -
Naphthoate synthase | O-Succinylbenzoyl-CoA => CoA + 1,4-Dihydroxy-2-naphthoate | cytosol | 4.1.3.36 | - | -
Biotin synthase | [2Fe-2S] iron-sulfur cluster + S-Adenosyl-L-methionine + Dethiobiotin => [2Fe-1S] desulfurated iron-sulfur cluster + Biotin + 5'-Deoxyadenosine + H+ + L-Methionine | cytosol | - | WP_058294878.1 | -
ISC [2Fe-2S] regeneration | [2Fe-1S] desulfurated iron-sulfur cluster + IscS with bound sulfur + IscU scaffold protein => 4 H+ + IscS sulfur acceptor protein + IscU with bound [2Fe-2S] cluster | cytosol | - | nifU [WP_058296027_1] and WP_058296028.1 | -
ISC Cysteine desulfuration | L-Cysteine + IscS sulfur acceptor protein => L-Alanine + IscS with bound sulfur | cytosol | - | WP_058296028.1 | -
ISC [2Fe-2S] Transfer | 4 H+ + IscU with bound [2Fe-2S] cluster => [2Fe-2S] iron-sulfur cluster + IscU scaffold protein | cytosol | - | nifU [WP_058296027_1] and WP_058296028.1 | -
Coproporphyrinogen oxidase (O2 required) | Coproporphyrinogen III + 2 H+ + O2 => 2 CO2 + 2 H2O + Protoporphyrinogen IX | cytosol | 1.3.3.3 | WP_058294732.1 or WP_058294799.1 | -
Protoporphyrinogen oxidase (aerobic) | 1.5 O2 + Protoporphyrinogen IX => 3 H2O + Protoporphyrin | cytosol | 1.3.3.4 | prmC [WP_058293698_1] | -
Ferrochelatase | Fe2+ + Protoporphyrin => 2 H+ + Protoheme | cytosol | 4.99.1.1 | - | -
Glutamate-1-semialdehyde aminotransferase | L-Glutamate 1-semialdehyde <=> 5-Amino-4-oxopentanoate | cytosol | 5.4.3.8 | WP_058294684.1 | -
Porphobilinogen synthase | 2 5-Amino-4-oxopentanoate => H+ + 2 H2O + Porphobilinogen | cytosol | 4.2.1.24 | WP_058294683.1 | -
Hydroxymethylbilane synthase | H2O + 4 Porphobilinogen => Hydroxymethylbilane + 4 Ammonium | cytosol | 4.3.1.8 | hemC [WP_058294681_1] | -
Uroporphyrinogen-III synthase | Hydroxymethylbilane => H2O + Uroporphyrinogen III | cytosol | 4.2.1.75 | WP_058294682.1 | -
Uroporphyrinogen methyltransferase | 2 S-Adenosyl-L-methionine + Uroporphyrinogen III => 2 S-Adenosyl-L-homocysteine + Dihydrosirohydrochlorin + H+ | cytosol | 2.1.1.107 | WP_058294682.1 | -
Sirohydrochlorin dehydrogenase (NAD) | Dihydrosirohydrochlorin + NAD+ => H+ + NADH + Sirohydrochlorin | cytosol | 1.3.1.76 | WP_058294680.1 | -
Sirohydrochlorin ferrochelatase | Fe2+ + Sirohydrochlorin => 3 H+ + Siroheme | cytosol | 4.99.1.4 | WP_058294680.1 | -
Uroporphyrinogen decarboxylase (uroporphyrinogen III) | 4 H+ + Uroporphyrinogen III => 4 CO2 + Coproporphyrinogen III | cytosol | 4.1.1.37 | - | -
Glutamyl-tRNA reductase | L-Glutamyl-tRNA(Glu) + H+ + NADPH => L-Glutamate 1-semialdehyde + NADP+ + TRNA (Glu) | cytosol | 1.2.1.70 | WP_058294679.1 | -
Glutamyl-tRNA synthetase | ATP + L-Glutamate + TRNA (Glu) => AMP + L-Glutamyl-tRNA(Glu) + Diphosphate | cytosol | 6.1.1.24 | gltX [WP_058296091_1] | -
Hypothetical enyme | H2O + Pyridoxamine 5'-phosphate => Phosphate + Pyridoxamine | cytosol | 3.1.3.74 | WP_058296581.1 | -
Pyridoxamine kinase | ATP + Pyridoxamine => ADP + H+ + Pyridoxamine 5'-phosphate | cytosol | 2.7.1.35 | - | -
Pyridoxal kinase | ATP + Pyridoxal => ADP + H+ + Pyridoxal 5'-phosphate | cytosol | 2.7.1.35 | - | -
Pyridoxal 5-phosphate phosphatase | H2O + Pyridoxal 5'-phosphate => Phosphate + Pyridoxal | cytosol | 3.1.3.74 | WP_058294378.1 or CNEONATNEC86_RS06595 [WP_058294474_1] or WP_058296581.1 | -

Genes: WP_058294689.1, acpS, WP_058296016.1, WP_058296517.1, WP_058296936.1, panD, hydE, WP_058294878.1, ispE, WP_058294732.1, WP_058294799.1, WP_058295900.1, CNEONATNEC86_RS20075, WP_058294868.1, CNEONATNEC86_RS09320, CNEONATNEC86_RS11100, WP_058293901.1, WP_058295184.1, WP_058296974.1, WP_058295416.1, coaE, ilvC, WP_058295664.1, WP_058295930.1, dxs, WP_058295797.1, CNEONATNEC86_RS14615, WP_058293069.1, WP_058294684.1, WP_058294679.1, gltX, WP_058296882.1, queF, CNEONATNEC86_RS08405, yjbM, hemC, thiD, WP_058296581.1, nifU, WP_058296028.1, CNEONATNEC86_RS08970, ispG, ispF, ispD, WP_058295308.1, ligA, CNEONATNEC86_RS09335, WP_058296068.1, CNEONATNEC86_RS09645, CNEONATNEC86_RS13290, serC, WP_058295307.1, WP_058294482.1, CNEONATNEC86_RS06595, CNEONATNEC86_RS00740, udk, WP_058294683.1, WP_058295981.1, prmC, coaD, WP_058294378.1, WP_058293357.1, WP_058295899.1, WP_058294680.1, CNEONATNEC86_RS08930, WP_058294893.1, WP_058296466.1, WP_058293052.1, thiI, WP_058294889.1, WP_058296515.1, CNEONATNEC86_RS14690, WP_058294682.1

Subsystem: Cofactor and Prosthetic Group Biosynthesis